Organism: Homo sapiens
Modification: phosphorylation
Evidence: text mining, prediction, high-throughput screens or automatic expansion of pathway diagrams; not curated as such by hand; the effect may be indirect

Proteins and sites reported downstream:
KDR: Tyr1175 [REACH; PMID 33162828]

Upstream protein: TNFRSF9
Protein name: Tumor necrosis factor receptor superfamily member 9